# Cupriavidus sp. TMH.W2

Carbohydrate-active enzymes of this genome, by CAZy family (locus or protein name [GenBank protein]).
Taxonomy ID: 3434465
Lineage: cellular organisms; Bacteria; Pseudomonadati; Pseudomonadota; Betaproteobacteria; Burkholderiales; Burkholderiaceae; Cupriavidus; unclassified Cupriavidus
Glycoside Hydrolases (GH) in 31 proteins; GlycosylTransferases (GT) in 58 proteins; Polysaccharide Lyases (PL) in 1 proteins; Carbohydrate Esterases (CE) in 5 proteins; Carbohydrate-Binding Modules (CBM) in 9 proteins

GH2 (1): ACREYQ_17690 [XUV88741.1]
GH3 (1): ACREYQ_10840 (NagZ) [XUV84579.1]
GH13 (2): ACREYQ_25250 (TreS) [XUV87924.1]; ACREYQ_25280 (TreY) [XUV89904.1]
GH15 (1): ACREYQ_02240 [XUV86279.1]
GH19 (2): ACREYQ_24145 [XUV87717.1]; ACREYQ_00270 [XUV85905.1]
GH20 (1): ACREYQ_06840 [XUV87148.1]
GH23 (6): ACREYQ_14615 [XUV85296.1]; ACREYQ_11420 [XUV84691.1]; ACREYQ_34035 [XUV90726.1]; ACREYQ_33330 [XUV90507.1]; ACREYQ_01230 [XUV86091.1]; ACREYQ_12305 [XUV84858.1]
GH23+CBM50 (1): ACREYQ_10440 [XUV84512.1]
GH31 (1): ACREYQ_22690 [XUV89651.1]
GH37 (1): ACREYQ_27800 (TreF) [XUV88399.1]
GH73 (1): ACREYQ_18895 (FlgJ) [XUV88956.1]
GH77 (1): ACREYQ_25265 (MalQ) [XUV87926.1]
GH102 (1): ACREYQ_15250 (MltA) [XUV85412.1]
GH103 (1): ACREYQ_04010 (MltB) [XUV86615.1]
GH114 (1): ACREYQ_15520 [XUV85462.1]
GH166+CE21 (1): ACREYQ_28125 [XUV88461.1]
GH186 (2): ACREYQ_24195 [XUV87726.1]; ACREYQ_25795 [XUV88025.1]
GHnc (1): ACREYQ_28905 [XUV88607.1]
GHnc+GH13 (1): ACREYQ_25245 [XUV87923.1]
GT1 (2): ACREYQ_19925 [XUV89140.1]; ACREYQ_17575 (fragment) [XUV87631.1]
GT2 (9): ACREYQ_30880 [XUV89977.1]; ACREYQ_21395 [XUV89414.1]; ACREYQ_29030 [XUV88630.1]; ACREYQ_27930 [XUV88425.1]; ACREYQ_25450 [XUV87958.1]; ACREYQ_03575 [XUV86534.1]; ACREYQ_25545 [XUV87975.1]; ACREYQ_17795 [XUV88759.1]; ACREYQ_24200 (MdoH) [XUV87727.1]
GT2+GT2 (1): ACREYQ_12560 [XUV84904.1]
GT4 (19): ACREYQ_12540 [XUV84900.1]; ACREYQ_12550 [XUV84902.1]; ACREYQ_17755 [XUV88751.1]; ACREYQ_24855 (SenB) [XUV87849.1]; ACREYQ_04690 [XUV86742.1]; ACREYQ_17780 [XUV88756.1]; ACREYQ_17765 [XUV88753.1]; ACREYQ_17775 [XUV88755.1]; ACREYQ_23795 [XUV87653.1]; ACREYQ_12565 [XUV87585.1]; ACREYQ_12570 [XUV87586.1]; ACREYQ_28100 (PelF) [XUV88456.1]; ACREYQ_12575 (fragment) [XUV87587.1]; ACREYQ_12440 [XUV84884.1]; ACREYQ_12470 [XUV84889.1]; ACREYQ_12555 [XUV84903.1]; ACREYQ_17745 [XUV88750.1]; ACREYQ_12460 [XUV84888.1]; ACREYQ_23765 [XUV87648.1]
GT8 (2): ACREYQ_12375 [XUV84871.1]; ACREYQ_04000 [XUV86613.1]
GT9 (4): ACREYQ_03995 [XUV86612.1]; ACREYQ_12450 (WaaC) [XUV84886.1]; ACREYQ_02910 (WaaF) [XUV86404.1]; ACREYQ_13540 [XUV85085.1]
GT19 (1): ACREYQ_07475 (LpxB) [XUV87267.1]
GT20 (1): ACREYQ_02245 (OtsA) [XUV86280.1]
GT21 (1): ACREYQ_27950 (HpnI) [XUV88429.1]
GT28 (1): ACREYQ_14770 (MurG) [XUV85324.1]
GT30 (1): ACREYQ_12445 (WaaA) [XUV84885.1]
GT35 (1): ACREYQ_25270 [XUV87927.1]
GT51 (6): ACREYQ_03235 [XUV86467.1]; ACREYQ_14290 (MtgA) [XUV87599.1]; ACREYQ_27885 [XUV88416.1]; ACREYQ_27420 [XUV88324.1]; ACREYQ_15875 [XUV85529.1]; ACREYQ_08300 [XUV87417.1]
GT83 (2): ACREYQ_06360 [XUV87058.1]; ACREYQ_25435 [XUV87955.1]
GT104 (1): ACREYQ_10830 (EarP) [XUV84577.1]
GT119 (2): ACREYQ_00570 (RodA) [XUV85961.1]; ACREYQ_14775 (FtsW) [XUV85325.1]
GT121 (3): ACREYQ_12380 [XUV84872.1]; ACREYQ_03990 [XUV86611.1]; ACREYQ_02865 [XUV87524.1]
GTnc (1): ACREYQ_12545 [XUV84901.1]
PLnc (1): ACREYQ_23790 [XUV89890.1]
CE4 (2): ACREYQ_25580 [XUV87982.1]; ACREYQ_04575 (PuuE) [XUV86719.1]
CE9 (1): ACREYQ_01660 (NagA) [XUV86171.1]
CE11 (1): ACREYQ_14735 (LpxC) [XUV85317.1]
CBM48+GH13 (3): ACREYQ_25275 (TreZ) [XUV87928.1]; ACREYQ_25255 (GlgB) [XUV89903.1]; ACREYQ_25260 (GlgX) [XUV87925.1]
CBM50 (5): ACREYQ_04750 (LysM) [XUV86753.1]; ACREYQ_17295 [XUV85794.1]; ACREYQ_28085 [XUV88453.1]; ACREYQ_05385 [XUV86872.1]; ACREYQ_10040 [XUV84442.1]